Pathway: Bacterial secretion system - Planococcus antarcticus
KEGG pathway pana03070
Organism: Planococcus antarcticus (Prokaryotes > Bacteria > Bacilli > Planococcus)
Projected from a reference pathway through KEGG orthologs, so not all of it need apply to this organism.
Class: Environmental Information Processing > Membrane transport

[Genes]
* BBH88_13780: protein translocase subunit SecDF [K12257]
* BBH88_02505: preprotein translocase subunit SecE [K03073]
* BBH88_15495: preprotein translocase subunit SecG [K03075]
* BBH88_02285: preprotein translocase subunit SecY [K03076]
* BBH88_13790: preprotein translocase subunit YajC [K03210]
* BBH88_00350: OxaA precursor [K03217]
* BBH88_03095: OxaA precursor [K03217]
* BBH88_08345: preprotein translocase subunit SecA [K03070; EC 7.4.2.8]
* BBH88_09515: signal recognition particle-docking protein FtsY [K03110]
* BBH88_09525: signal recognition particle protein [K03106; EC 3.6.5.4]
* BBH88_00885: Sec-independent protein translocase TatA [K03116]
* BBH88_18435: Sec-independent protein translocase TatA [K03116]
* BBH88_00880: twin arginine-targeting protein translocase TatC [K03118]
* BBH88_18430: twin arginine-targeting protein translocase TatC [K03118]
